Ectoine biosynthesis in Methylotuvimicrobium buryatense

Class: Amine and polyamine biosynthesis. Proteins placed by automatic annotation (unreviewed entries).

Sub-pathway: L-ectoine from L-aspartate 4-semialdehyde
Step 1 of 3: diaminobutyrate--2-oxoglutarate transaminase (EC 2.6.1.76). Genes: ectB (EQU24_03615, A0A4P9UK15)
  L-2,4-diaminobutanoate + 2-oxoglutarate = L-aspartate 4-semialdehyde + L-glutamate [RHEA:11160]
Step 2 of 3: diaminobutyrate acetyltransferase (EC 2.3.1.178). Genes: ectA (EQU24_03610, A0A4P9UK77)
  L-2,4-diaminobutanoate + acetyl-CoA = (2S)-4-acetamido-2-aminobutanoate + CoA + H(+) [RHEA:16901]
Step 3 of 3: ectoine synthase (EC 4.2.1.108). Genes: ectC (EQU24_03620, A0A4P9UJQ4)
  (2S)-4-acetamido-2-aminobutanoate = L-ectoine + H2O [RHEA:17281]
